# Lysine biosynthesis - Mycolicibacterium mucogenicum
KEGG pathway mmuc00300
Organism: Mycolicibacterium mucogenicum (Prokaryotes > Bacteria > Actinomycetota > Mycolicibacterium)
Derived from the reference map by orthology, which does not show that the pathway is active here.
Only part of this genome's gene assignments is listed here.
Class: Metabolism > Amino acid metabolism

Lysine biosynthesis, succinyl-DAP pathway, aspartate => lysine (module M00016, complete in this genome):
Step 1: L-Aspartate => 4-Phospho-L-aspartate. Reaction R00480.
Step 2: 4-Phospho-L-aspartate => L-Aspartate 4-semialdehyde. L-Aspartate 4-semialdehyde + Orthophosphate + NADP+ <=> 4-Phospho-L-aspartate + NADPH + H+ (R02291, EC 1.2.1.11). Catalysed by aspartate-semialdehyde dehydrogenase: C1S78_026830.
Step 3: L-Aspartate 4-semialdehyde => (2S,4S)-4-Hydroxy-2,3,4,5-tetrahydrodipicolinate. L-Aspartate 4-semialdehyde + Pyruvate <=> (2S,4S)-4-Hydroxy-2,3,4,5-tetrahydrodipicolinate + H2O (R10147, EC 4.3.3.7). Catalysed by 4-hydroxy-tetrahydrodipicolinate synthase: C1S78_005785.
Step 4: (2S,4S)-4-Hydroxy-2,3,4,5-tetrahydrodipicolinate => 2,3,4,5-Tetrahydrodipicolinate. Reaction R04198 or R04199.
Step 5: 2,3,4,5-Tetrahydrodipicolinate => N-Succinyl-2-L-amino-6-oxoheptanedioate. Succinyl-CoA + 2,3,4,5-Tetrahydrodipicolinate + H2O <=> CoA + N-Succinyl-2-L-amino-6-oxoheptanedioate (R04365, EC 2.3.1.117). Catalysed by 2,3,4,5-tetrahydropyridine-2,6-dicarboxylate N-succinyltransferase: dapD (C1S78_005985).
Step 6: N-Succinyl-2-L-amino-6-oxoheptanedioate <=> N-Succinyl-LL-2,6-diaminoheptanedioate. N-Succinyl-LL-2,6-diaminoheptanedioate + 2-Oxoglutarate <=> N-Succinyl-2-L-amino-6-oxoheptanedioate + L-Glutamate (R04475, EC 2.6.1.17). Catalysed by acetylornithine/N-succinyldiaminopimelate aminotransferase: C1S78_016545; N-succinyldiaminopimelate aminotransferase: C1S78_003300.
Step 7: N-Succinyl-LL-2,6-diaminoheptanedioate => LL-2,6-Diaminoheptanedioate. N-Succinyl-LL-2,6-diaminoheptanedioate + H2O <=> Succinate + LL-2,6-Diaminoheptanedioate (R02734, EC 3.5.1.18). Catalysed by succinyl-diaminopimelate desuccinylase: C1S78_006010, C1S78_019655.
Step 8: LL-2,6-Diaminoheptanedioate <=> meso-2,6-Diaminoheptanedioate (R02735, EC 5.1.1.7). Catalysed by diaminopimelate epimerase: C1S78_012080.
Step 9: meso-2,6-Diaminoheptanedioate => L-Lysine. meso-2,6-Diaminoheptanedioate <=> L-Lysine + CO2 (R00451, EC 4.1.1.20). Catalysed by diaminopimelate decarboxylase: C1S78_004735.

Further reactions:
* UDP-N-acetylmuramoyl-L-alanyl-gamma-D-glutamyl-meso-2,6-diaminopimelate => UDP-N-acetylmuramoyl-L-alanyl-D-glutamyl-6-carboxy-L-lysyl-D-alanyl-D-alanine. ATP + UDP-N-acetylmuramoyl-L-alanyl-gamma-D-glutamyl-meso-2,6-diaminopimelate + D-Alanyl-D-alanine <=> ADP + Orthophosphate + UDP-N-acetylmuramoyl-L-alanyl-D-glutamyl-6-carboxy-L-lysyl-D-alanyl-D-alanine (R04617, EC 6.3.2.10). Catalysed by UDP-N-acetylmuramoyl-tripeptide--D-alanyl-D-alanine ligase: murF (C1S78_009825).

Modules complete in this genome:
* Lysine biosynthesis, succinyl-DAP pathway, aspartate => lysine (M00016)
